# Carbon fixation pathways in prokaryotes - Neisseria zalophi
KEGG pathway nzl00720
Organism: Neisseria zalophi (Prokaryotes > Bacteria > Betaproteobacteria > Neisseria)
Projected from a reference pathway through KEGG orthologs, so not all of it need apply to this organism.
Only part of this genome's gene assignments is listed here.
Class: Metabolism > Energy metabolism

Phosphate acetyltransferase-acetate kinase pathway, acetyl-CoA => acetate (module M00579, complete in this genome):
Step 1: Acetyl-CoA <=> Acetyl phosphate. Acetyl-CoA + Orthophosphate <=> CoA + Acetyl phosphate (R00230, EC 2.3.1.8). Catalysed by phosphate acetyltransferase: D0T92_03680.
Step 2: Acetyl phosphate <=> Acetate. ATP + Acetate <=> ADP + Acetyl phosphate (R00315, EC 2.7.2.1). Catalysed by acetate kinase: D0T92_08895.

Reductive citrate cycle (Arnon-Buchanan cycle) (module M00173, partly present):
Step 1: Acetyl-CoA => Pyruvate. Reaction R01196 or R10866.
Step 2: Pyruvate => Phosphoenolpyruvate. ATP + Pyruvate + H2O <=> AMP + Phosphoenolpyruvate + Orthophosphate (R00199, EC 2.7.9.2). Catalysed by pyruvate, water dikinase: D0T92_05590.
Step 3: Phosphoenolpyruvate => Oxaloacetate. Orthophosphate + Oxaloacetate <=> H2O + Phosphoenolpyruvate + CO2 (R00345, EC 4.1.1.31). Catalysed by phosphoenolpyruvate carboxylase: D0T92_11015.
Step 4: Oxaloacetate => (S)-Malate. (S)-Malate + NAD+ <=> Oxaloacetate + NADH + H+ (R00342, EC 1.1.1.37). Catalysed by malate dehydrogenase: D0T92_03870.
Step 5: (S)-Malate <=> Fumarate. (S)-Malate <=> Fumarate + H2O (R01082, EC 4.2.1.2). Catalysed by fumarate hydratase, class II: fumC (D0T92_02850).
Step 6: Fumarate <=> Succinate. Quinone + Succinate <=> Hydroquinone + Fumarate (R02164, EC 1.3.5.1). Catalysed by succinate dehydrogenase flavoprotein subunit: D0T92_03855; succinate dehydrogenase iron-sulfur subunit: D0T92_03850; succinate dehydrogenase cytochrome b subunit: sdhC (D0T92_03865); succinate dehydrogenase membrane anchor subunit: sdhD (D0T92_03860).
Step 7: Succinate => Succinyl-CoA. Reaction R00405.
Step 8: Succinyl-CoA => 2-Oxoglutarate. Reaction R01197.
Step 9: 2-Oxoglutarate => Isocitrate. Isocitrate + NADP+ <=> 2-Oxoglutarate + CO2 + NADPH + H+ (R00267, EC 1.1.1.42). Catalysed by isocitrate dehydrogenase: D0T92_08345.
Step 10: Isocitrate => cis-Aconitate. Isocitrate <=> cis-Aconitate + H2O (R01900, EC 4.2.1.3). Catalysed by aconitate hydratase 2 / 2-methylisocitrate dehydratase: acnB (D0T92_04330).
Step 11: cis-Aconitate => Citrate. Citrate <=> cis-Aconitate + H2O (R01325, EC 4.2.1.3). Catalysed by aconitate hydratase 2 / 2-methylisocitrate dehydratase: acnB.
Step 12: Citrate => (3S)-Citryl-CoA. Reaction R01322.
Step 13: (3S)-Citryl-CoA => Oxaloacetate + Acetyl-CoA. Reaction R00354.

Further reactions:
* Acetyl-CoA => Malonyl-CoA. ATP + Acetyl-CoA + HCO3- <=> ADP + Orthophosphate + Malonyl-CoA (R00742, EC 6.4.1.2). Catalysed by acetyl-CoA carboxylase, biotin carboxylase subunit: accC (D0T92_02705); acetyl-CoA carboxylase carboxyl transferase subunit alpha: D0T92_07880; acetyl-CoA carboxylase carboxyl transferase subunit beta: D0T92_07930; acetyl-CoA carboxylase biotin carboxyl carrier protein: D0T92_02700.
* Acetoacetyl-CoA => Acetyl-CoA. 2 Acetyl-CoA <=> CoA + Acetoacetyl-CoA (R00238, EC 2.3.1.9). Catalysed by acetyl-CoA C-acetyltransferase: D0T92_08735.
* Formate + Tetrahydrofolate => 10-Formyltetrahydrofolate. Tetrahydrofolate + Formate + ATP <=> ADP + Orthophosphate + 10-Formyltetrahydrofolate (R00943, EC 6.3.4.3). Catalysed by formate--tetrahydrofolate ligase: D0T92_10100.
* 10-Formyltetrahydrofolate => 5,10-Methenyltetrahydrofolate. 5,10-Methenyltetrahydrofolate + H2O <=> 10-Formyltetrahydrofolate + H+ (R01655, EC 3.5.4.9). Catalysed by methylenetetrahydrofolate dehydrogenase (NADP+) / methenyltetrahydrofolate cyclohydrolase: folD (D0T92_02080).
* 5,10-Methenyltetrahydrofolate => 5,10-Methylenetetrahydrofolate. 5,10-Methylenetetrahydrofolate + NADP+ <=> 5,10-Methenyltetrahydrofolate + NADPH (R01220, EC 1.5.1.5). Catalysed by methylenetetrahydrofolate dehydrogenase (NADP+) / methenyltetrahydrofolate cyclohydrolase: folD.
* 5,10-Methylenetetrahydrofolate => 5-Methyltetrahydrofolate. 5-Methyltetrahydrofolate + NAD+ <=> 5,10-Methylenetetrahydrofolate + NADH + H+ (R07168, EC 1.5.1.54). Catalysed by methylenetetrahydrofolate reductase (NADH): metF (D0T92_03335).

Modules complete in this genome:
* Phosphate acetyltransferase-acetate kinase pathway, acetyl-CoA => acetate (M00579)
